Pathway: Propanoate metabolism - Kitasatospora hibisci
KEGG pathway knb00640
Organism: Kitasatospora hibisci (Prokaryotes > Bacteria > Actinomycetota > Kitasatospora)
Projected from a reference pathway through KEGG orthologs, so not all of it need apply to this organism.
Only part of this genome's gene assignments is listed here.
Class: Metabolism > Carbohydrate metabolism

Reactions:
* (S)-Methylmalonyl-CoA <=> (R)-Methylmalonyl-CoA. (R)-Methylmalonyl-CoA <=> (S)-Methylmalonyl-CoA (R02765, EC 5.1.99.1). Catalysed by methylmalonyl-CoA/ethylmalonyl-CoA epimerase: mce (ACF9IK_12780).
* (Z)-But-2-ene-1,2,3-tricarboxylate <=> (2S,3R)-3-Hydroxybutane-1,2,3-tricarboxylate. (2S,3R)-3-Hydroxybutane-1,2,3-tricarboxylate <=> (Z)-But-2-ene-1,2,3-tricarboxylate + H2O (R04425, EC 4.2.1.99). Catalysed by aconitate hydratase A / 2-methylisocitrate dehydratase: acnA (ACF9IK_24145).
* (2S,3R)-3-Hydroxybutane-1,2,3-tricarboxylate <=> Succinate. (2S,3R)-3-Hydroxybutane-1,2,3-tricarboxylate <=> Pyruvate + Succinate (R00409, EC 4.1.3.30). Catalysed by isocitrate/methylisocitrate lyase: aceA (ACF9IK_35600).
* Propanoyl phosphate <=> Propanoyl-CoA. Propanoyl-CoA + Orthophosphate <=> Propanoyl phosphate + CoA (R00921, EC 2.3.1.8). Catalysed by phosphate acetyltransferase: pta (ACF9IK_12680).
* 2-Oxobutanoate <=> Propanoyl-CoA. 2-Oxobutanoate + CoA <=> Propanoyl-CoA + Formate (R06987, EC 2.3.1.54). Catalysed by formate C-acetyltransferase: pflB (ACF9IK_35650).
* Thiamin diphosphate + 2-Oxobutanoate => 2-(alpha-Hydroxypropyl)thiamine diphosphate. 2-Oxobutanoate + Thiamin diphosphate <=> 2-(alpha-Hydroxypropyl)thiamine diphosphate + CO2 (R10996, EC 1.2.4.4). Catalysed by 2-oxoisovalerate dehydrogenase E1 component subunit alpha: pdhA (ACF9IK_17405), pdhA (ACF9IK_17895).
* 2-(alpha-Hydroxypropyl)thiamine diphosphate + Enzyme N6-(lipoyl)lysine <=> Enzyme N6-(S-propyldihydrolipoyl)lysine + Thiamin diphosphate (R10997, EC 1.2.4.4). Catalysed by 2-oxoisovalerate dehydrogenase E1 component subunit alpha: pdhA.
* Enzyme N6-(S-propyldihydrolipoyl)lysine => Enzyme N6-(dihydrolipoyl)lysine + Propanoyl-CoA. Propanoyl-CoA + Enzyme N6-(dihydrolipoyl)lysine <=> CoA + Enzyme N6-(S-propyldihydrolipoyl)lysine (R10998, EC 2.3.1.168). Catalysed by 2-oxoisovalerate dehydrogenase E2 component (dihydrolipoyl transacylase): ACF9IK_17395.
* Enzyme N6-(dihydrolipoyl)lysine => Enzyme N6-(lipoyl)lysine. Enzyme N6-(dihydrolipoyl)lysine + NAD+ <=> Enzyme N6-(lipoyl)lysine + NADH + H+ (R07618, EC 1.8.1.4). Catalysed by dihydrolipoyl dehydrogenase: lpdA (ACF9IK_25760), lpdA (ACF9IK_34325).
* beta-Alanine <=> 3-Oxopropanoate. beta-Alanine + 2-Oxoglutarate <=> 3-Oxopropanoate + L-Glutamate (R00908, EC 2.6.1.19). Catalysed by 4-aminobutyrate aminotransferase / (S)-3-amino-2-methylpropionate transaminase / 5-aminovalerate transaminase: gabT (ACF9IK_23800).
* Succinate <=> Succinyl-CoA. ATP + Succinate + CoA <=> ADP + Orthophosphate + Succinyl-CoA (R00405, EC 6.2.1.5). Catalysed by succinyl-CoA synthetase alpha subunit: sucD (ACF9IK_21905); succinyl-CoA synthetase beta subunit: sucC (ACF9IK_21900).
